Pathway: Pentose and glucuronate interconversions - Microbacterium protaetiae
KEGG pathway mprt00040
Organism: Microbacterium protaetiae (Prokaryotes > Bacteria > Actinomycetota > Microbacterium)
Projected from a reference pathway through KEGG orthologs, so not all of it need apply to this organism.
Class: Metabolism > Carbohydrate metabolism

## Glucuronate degradation, glucuronate => pyruvate + glyceraldehyde-3P (module M00061, complete in this genome)
(1) D-Glucuronate <=> D-Fructuronate (R01482, EC 5.3.1.12). Catalysed by glucuronate isomerase: uxaC (ET475_02150), uxaC (ET475_07775).
(2) D-Fructuronate <=> D-Mannonate. D-Mannonate + NAD+ <=> D-Fructuronate + NADH + H+ (R02454, EC 1.1.1.57). Catalysed by fructuronate reductase: ET475_02190, ET475_07770.
(3) D-Mannonate <=> 2-Dehydro-3-deoxy-D-gluconate. D-Mannonate <=> 2-Dehydro-3-deoxy-D-gluconate + H2O (R05606, EC 4.2.1.8). Catalysed by mannonate dehydratase: ET475_02155, ET475_06880, ET475_07765.
(4) 2-Dehydro-3-deoxy-D-gluconate <=> 2-Dehydro-3-deoxy-6-phospho-D-gluconate. ATP + 2-Dehydro-3-deoxy-D-gluconate <=> ADP + 2-Dehydro-3-deoxy-6-phospho-D-gluconate (R01541, EC 2.7.1.45). Catalysed by 2-dehydro-3-deoxygluconokinase: ET475_09845.
(5) 2-Dehydro-3-deoxy-6-phospho-D-gluconate <=> Pyruvate + D-Glyceraldehyde 3-phosphate. 2-Dehydro-3-deoxy-6-phospho-D-gluconate <=> D-Glyceraldehyde 3-phosphate + Pyruvate (R05605, EC 4.1.2.14). Catalysed by 2-dehydro-3-deoxyphosphogluconate aldolase / (4S)-4-hydroxy-2-oxoglutarate aldolase: ET475_02710.

## Further reactions
  UDP-glucose <=> UDP-glucuronate. UDP-glucose + H2O + 2 NAD+ <=> UDP-glucuronate + 2 NADH + 2 H+ (R00286, EC 1.1.1.22). Catalysed by UDPglucose 6-dehydrogenase: ET475_11895.
  Xylitol <=> D-Xylulose. Xylitol + NAD+ <=> D-Xylulose + NADH + H+ (R01896, EC 1.1.1.14). Catalysed by L-iditol 2-dehydrogenase: ET475_09015.
  D-Xylulose <=> D-Xylulose 5-phosphate. ATP + D-Xylulose <=> ADP + D-Xylulose 5-phosphate (R01639, EC 2.7.1.17). Catalysed by xylulokinase: ET475_04975, xylB (ET475_05985).
  D-Glucose 1-phosphate => UDP-glucose. UTP + D-Glucose 1-phosphate <=> Diphosphate + UDP-glucose (R00289, EC 2.7.7.9). Catalysed by UTP--glucose-1-phosphate uridylyltransferase: galU (ET475_12565).
  D-Galacturonate <=> D-Tagaturonate (R01983, EC 5.3.1.12). Catalysed by glucuronate isomerase: uxaC.
  L-Gulonate <=> D-Fructuronate. L-Gulonate + NAD+ <=> D-Fructuronate + NADH + H+ (R10848, EC 1.1.1.380). Catalysed by L-gulonate 5-dehydrogenase: ET475_04335.
  L-Xylulose <=> L-Xylulose 1-phosphate. ATP + L-Xylulose <=> ADP + L-Xylulose 1-phosphate (R01902, EC 2.7.1.5). Catalysed by rhamnulokinase: ET475_03305.
  L-Xylulose <=> L-Lyxose (R01906, EC 5.3.1.-). Catalysed by L-rhamnose isomerase / sugar isomerase: rhaI (ET475_03285).
  D-Xylose <=> D-Xylulose (R01432, EC 5.3.1.5). Catalysed by xylose isomerase: ET475_05980.
  Xylitol => D-Xylose. Xylitol + Oxygen <=> D-Xylose + Hydrogen peroxide (R07152, EC 1.1.3.41). Catalysed by alditol oxidase: ET475_10055.
  5-Dehydro-4-deoxy-D-glucuronate <=> (4S)-4,6-Dihydroxy-2,5-dioxohexanoate (R04383, EC 5.3.1.17). Catalysed by 4-deoxy-L-threo-5-hexosulose-uronate ketol-isomerase: ET475_09820.
  2-Dehydro-3-deoxy-D-gluconate <=> (4S)-4,6-Dihydroxy-2,5-dioxohexanoate. 2-Dehydro-3-deoxy-D-gluconate + NAD+ <=> (4S)-4,6-Dihydroxy-2,5-dioxohexanoate + NADH + H+ (R01542, EC 1.1.1.127). Catalysed by 2-dehydro-3-deoxy-D-gluconate 5-dehydrogenase: kduD (ET475_09815).
  D-Ribulose 5-phosphate <=> D-Xylulose 5-phosphate (R01529, EC 5.1.3.1). Catalysed by ribulose-phosphate 3-epimerase: rpe (ET475_15420).
  D-Ribitol 5-phosphate <=> D-Ribulose 5-phosphate. D-Ribitol 5-phosphate + NADP+ <=> D-Ribulose 5-phosphate + NADPH + H+ (R01525, EC 1.1.1.405). Catalysed by ribitol-5-phosphate 2-dehydrogenase (NADP+) / D-ribitol-5-phosphate cytidylyltransferase: ET475_11965.
  L-Arabinose <=> L-Ribulose (R01761, EC 5.3.1.4). Catalysed by L-arabinose isomerase: ET475_10155.
  L-Ribulose 5-phosphate <=> D-Xylulose 5-phosphate (R05850, EC 5.1.3.4). Catalysed by L-ribulose-5-phosphate 4-epimerase: ET475_10145.
  D-Ribitol 5-phosphate <=> CDP-ribitol. CTP + D-Ribitol 5-phosphate <=> Diphosphate + CDP-ribitol (R02921, EC 2.7.7.40). Catalysed by ribitol-5-phosphate 2-dehydrogenase (NADP+) / D-ribitol-5-phosphate cytidylyltransferase: ET475_11965.

## Compounds on the reference map, across all species
Pyruvate; 2-Oxoglutarate; UDP-glucose; D-Glucose 1-phosphate; Glycerone phosphate; Glycerol; UDP-glucuronate; D-Xylose; D-Glucuronate; D-Ribulose 5-phosphate; 2-Dehydro-3-deoxy-D-gluconate; D-Arabinose; D-Xylulose 5-phosphate; L-Arabinose; Glycolaldehyde; D-Ribulose; D-Xylulose; L-Xylulose; D-Galacturonate; Xylitol; 2,5-Dioxopentanoate; Pectate; Ribitol; D-Lyxose; D-Xylonate; L-Ribulose; D-Mannonate; L-Arabitol; D-Tagaturonate; 3-Dehydro-L-gulonate; Pectin; CDP-ribitol; L-Gulonate; D-Altronate; D-Fructuronate; D-Ribitol 5-phosphate; L-Ribulose 5-phosphate; L-Lyxose; D-Arabitol; D-Xylonolactone; Digalacturonate; L-Glyceraldehyde; D-Xylono-1,4-lactone; beta-D-Glucuronoside; L-Xylulose 5-phosphate; 2-Dehydro-3-deoxy-D-xylonate; 5-Dehydro-4-deoxy-D-glucuronate; (4S)-4,6-Dihydroxy-2,5-dioxohexanoate; (4R,5S)-4,5,6-Trihydroxy-2,3-dioxohexanoate; D-Glucuronate 1-phosphate; L-Xylonate; L-Lyxonate; 4-(4-Deoxy-alpha-D-gluc-4-enuronosyl)-D-galacturonate; L-Xylulose 1-phosphate; 3-Dehydro-L-gulonate 6-phosphate; L-Galactonate; 2-Dehydro-3-deoxy-L-galactonate; 3,6-Anhydro-alpha-L-galactopyranose; 3,6-Anhydro-L-galactonate; D-Ribulose 1-phosphate; 4-Deoxy-L-threo-hex-4-enopyranuronate

## Modules complete in this genome
  Glucuronate degradation, glucuronate => pyruvate + glyceraldehyde-3P (M00061)

## Related pathways
  Glycolysis / Gluconeogenesis; Citrate cycle (TCA cycle); Pentose phosphate pathway; Galactose metabolism; Ascorbate and aldarate metabolism; Amino sugar and nucleotide sugar metabolism; Glycerolipid metabolism; Inositol phosphate metabolism; Riboflavin metabolism
